Organism: Streptomyces viridochromogenes DSM 40736. Proteins placed by automatic annotation (unreviewed entries).

Sub-pathway: D-ribose 5-phosphate from beta-D-ribopyranose
Step 1 of 2: D-ribose pyranase (EC 5.4.99.62). Genes: rbsD (SSQG_02799, D9XAW9)
  beta-D-ribopyranose = beta-D-ribofuranose [RHEA:25432]
Step 2 of 2: ribokinase (EC 2.7.1.15). Genes: rbsK (SSQG_02798, D9XAW8)
  D-ribose + ATP = D-ribose 5-phosphate + ADP + H(+) [RHEA:13697]

Pathway: D-ribose degradation (carbohydrate metabolism) in Streptomyces viridochromogenes DSM 40736.
